L-arginine degradation via ADI pathway in Vibrio azureus NBRC 104587

Class: Amino-acid degradation. Proteins placed by automatic annotation (unreviewed entries).

Sub-pathway: carbamoyl phosphate from L-arginine
Step 1 of 2: arginine deiminase (EC 3.5.3.6). Genes: arcA (VAZ01S_026_00650, U3C248)
  L-arginine + H2O = L-citrulline + NH4(+) [RHEA:19597]
